Siroheme biosynthesis in Lysobacter capsici AZ78

Class: Porphyrin-containing compound metabolism. Proteins placed by automatic annotation (unreviewed entries).

Sub-pathway: precorrin-2 from uroporphyrinogen III
Step 1 of 1: uroporphyrinogen-III C-methyltransferase (EC 2.1.1.107); sirohydrochlorin ferrochelatase (EC 4.99.1.4); precorrin-2 dehydrogenase (EC 1.3.1.76). Genes: cysG (AZ78_1713, A0A108U7V3)
  uroporphyrinogen III + 2 S-adenosyl-L-methionine = precorrin-2 + 2 S-adenosyl-L-homocysteine + H(+) [RHEA:32459]
  siroheme + 2 H(+) = sirohydrochlorin + Fe(2+) [RHEA:24360]
  precorrin-2 + NAD(+) = sirohydrochlorin + NADH + 2 H(+) [RHEA:15613]
